Serine biosynthesis in Candidatus Nanohaloarchaeota archaeon SVXNc

Genome GCA_029207735.1 (Other_Archaea); 1 of 4 orthologous groups present.

- GlyA, Glycine/serine hydroxymethyltransferase (COG0112; EC 2.1.2.1): SVXNc_0154 (WEL19186.1, 420 aa)
Not found in this genome: SerA (COG0111), SerC (COG1932), SerB (COG0560)
